Organism: Brassica napus
Source: MapMan bin assignment (PLAZA 5.0)

Genes assigned to this bin (2):
- A09p25930
- C09p32840

MapMan bin: Nucleotide metabolism > purines > catabolism > allantoinase
Identifier: 6.1.5.7
Parent bin: Nucleotide metabolism > purines > catabolism
